Organism: Dietzia lutea. Proteins placed by automatic annotation (unreviewed entries).

Sub-pathway: (S)-malate from isocitrate
Step 2 of 2: malate synthase (EC 2.3.3.9). Genes: glcB (A6035_08575, A0A2S1R7F6)
  glyoxylate + acetyl-CoA + H2O = (S)-malate + CoA + H(+) [RHEA:18181]

Pathway: glyoxylate cycle (carbohydrate metabolism) in Dietzia lutea.
